Tyrosine metabolism in Alicyclobacillus acidoterrestris ATCC 49025
Subsystem of EMBL GEMs Alicyclobacillus acidoterrestris ATCC 49025, a genome-scale metabolic model of Alicyclobacillus acidoterrestris ATCC 49025. It holds 3 reactions and 1 gene.
The model file names no subsystems; reactions are grouped by the subsystem or pathway that their identifiers have in BiGG, VMH, KEGG or MetaCyc, so a group may be only a fragment of its pathway.

- 5-Carboxymethyl-2-hydroxymuconate → 5-Carboxy-2-oxohept-3-enedioate in the cytosol. 5 carboxymethyl 2 hydroxymuconate delta isomerase (EC 5.3.3.10), no gene assigned.
- 2-Hydroxyhepta-2-4-dienedioate ⇌ 2-Oxohept-3-ene-1,7-dioate in the cytosol. 2-hydroxyhepta-2,4-diene-1,7-dioate isomerase, encoded by WP_021294721.1.
- H2O + 2-Oxohept-3-ene-1,7-dioate → 2,4-Dihydroxyhept-2-enedioate in the cytosol. 2-oxo-hept-3-ene-1,7-dioate hydratase (EC 4.2.1.-), no gene assigned.